Scf00177.g11593 targets
Utricularia gibba, PlantRegMap

Method: promoter motif matches that lie in conserved elements or pass the FunTFBS conservation filter

Targets with a functional binding site (FunTFBS) (19):
Scf00795.g21825 Scf00025.g3324 Scf00050.g5467 Scf00019.g2704 Scf00215.g12818 Scf00047.g5261 Scf00217.g12885 Scf00368.g16389 Scf00029.g3714 Scf00201.g12357 Scf00055.g5823 Scf00845.g22206 Scf00209.g12624 Scf00116.g9275 Scf00039.g4578 Scf00368.g16388 Scf00217.g12886 Scf00231.g13293 Scf00039.g4555

Targets with a motif in a conserved element (32):
Scf00001.g125, Scf00001.g128, Scf00001.g99, Scf00035.g4281, Scf00036.g4295, Scf00036.g4323, Scf00038.g4479, Scf00052.g5594, Scf00052.g5595, Scf00057.g5978, Scf00058.g6040, Scf00111.g9026, Scf00124.g9652, Scf00132.g9971, Scf00151.g10675, Scf00160.g11052, Scf00187.g11898, Scf00200.g12325, Scf00212.g12748, Scf00236.g13455, Scf00294.g14844, Scf00349.g16002, Scf00372.g16474, Scf00378.g16599, Scf00378.g16600,
Scf00407.g17135, Scf00420.g17370, Scf00456.g17985, Scf00824.g22037, Scf01061.g23519, Scf01134.g23868, Scf01153.g23969
